Acetoin degradation in Planobispora longispora

Class: Ketone degradation. Proteins placed by automatic annotation (unreviewed entries).

Other members. Genes: Plo01_27540 (A0A8J3W590)
